A KEGG organism pathway
Organism: Fannyhessea vaginae (Prokaryotes > Bacteria > Actinomycetota > Fannyhessea)
Derived from the reference map by orthology, which does not show that the pathway is active here.

[Reactions]
* Acetone <=> Propan-2-ol. Acetone + NADPH + H+ <=> Propan-2-ol + NADP+ (R01550, EC 1.1.1.80). Catalysed by isopropanol dehydrogenase (NADP+): I6G91_05680.
* Pyruvate => Acetyl-CoA. Acetyl-CoA + Formate <=> CoA + Pyruvate (R00212, EC 2.3.1.54). Catalysed by formate C-acetyltransferase: pflB (I6G91_03675).
* Pyruvate => Acetyl-CoA. 2 Reduced ferredoxin + Acetyl-CoA + CO2 + 2 H+ <=> 2 Oxidized ferredoxin + Pyruvate + CoA (R01196, EC 1.2.7.1). Catalysed by pyruvate-ferredoxin/flavodoxin oxidoreductase: nifJ (I6G91_00800).
* Butanal => Butanoyl-CoA. Butanal + CoA + NAD+ <=> Butanoyl-CoA + NADH + H+ (R01172, EC 1.2.1.10). Catalysed by acetaldehyde dehydrogenase / alcohol dehydrogenase: adhE (I6G91_01185).

Name of this pathway: Butanoate metabolism - Fannyhessea vaginae
KEGG pathway fvg00650
Class: Metabolism > Carbohydrate metabolism
